Purine metabolism - Lactobacillus acidophilus La-14
KEGG pathway lad00230
Organism: Lactobacillus acidophilus La-14 (Prokaryotes > Bacteria > Bacilli > Lactobacillus)
Derived from the reference map by orthology, which does not show that the pathway is active here.
Class: Metabolism > Nucleotide metabolism

De novo purine biosynthesis, PRPP + glutamine => IMP (module M00048, complete in this genome)
(1) 5-Phospho-alpha-D-ribose 1-diphosphate + L-Glutamine => 5-Phosphoribosylamine. 5-Phosphoribosylamine + Diphosphate + L-Glutamate <=> L-Glutamine + 5-Phospho-alpha-D-ribose 1-diphosphate + H2O (R01072, EC 2.4.2.14). Catalysed by amidophosphoribosyltransferase: LA14_1547.
(2) 5-Phosphoribosylamine => 5'-Phosphoribosylglycinamide. ATP + 5-Phosphoribosylamine + Glycine <=> ADP + Orthophosphate + 5'-Phosphoribosylglycinamide (R04144, EC 6.3.4.13). Catalysed by phosphoribosylamine---glycine ligase: LA14_1543.
(3) 5'-Phosphoribosylglycinamide => 5'-Phosphoribosyl-N-formylglycinamide. 10-Formyltetrahydrofolate + 5'-Phosphoribosylglycinamide <=> Tetrahydrofolate + 5'-Phosphoribosyl-N-formylglycinamide (R04325, EC 2.1.2.2). Catalysed by phosphoribosylglycinamide formyltransferase 1: LA14_1545.
(4) 5'-Phosphoribosyl-N-formylglycinamide => 2-(Formamido)-N1-(5'-phosphoribosyl)acetamidine. ATP + 5'-Phosphoribosyl-N-formylglycinamide + L-Glutamine + H2O <=> ADP + Orthophosphate + 2-(Formamido)-N1-(5'-phosphoribosyl)acetamidine + L-Glutamate (R04463, EC 6.3.5.3). Catalysed by phosphoribosylformylglycinamidine synthase subunit PurS: LA14_1550; phosphoribosylformylglycinamidine synthase subunit PurQ / glutaminase: LA14_1549; phosphoribosylformylglycinamidine synthase subunit PurL: LA14_1548.
(5) 2-(Formamido)-N1-(5'-phosphoribosyl)acetamidine => Aminoimidazole ribotide. ATP + 2-(Formamido)-N1-(5'-phosphoribosyl)acetamidine <=> ADP + Orthophosphate + Aminoimidazole ribotide (R04208, EC 6.3.3.1). Catalysed by phosphoribosylformylglycinamidine cyclo-ligase: LA14_1546.
(6) Aminoimidazole ribotide => 5-Carboxyamino-1-(5-phospho-D-ribosyl)imidazole. ATP + Aminoimidazole ribotide + HCO3- <=> ADP + Orthophosphate + 5-Carboxyamino-1-(5-phospho-D-ribosyl)imidazole (R07404, EC 6.3.4.18). Catalysed by 5-(carboxyamino)imidazole ribonucleotide synthase: LA14_1552.
(7) 5-Carboxyamino-1-(5-phospho-D-ribosyl)imidazole <=> 1-(5-Phospho-D-ribosyl)-5-amino-4-imidazolecarboxylate (R07405, EC 5.4.99.18). Catalysed by 5-(carboxyamino)imidazole ribonucleotide mutase: LA14_1553.
(8) 1-(5-Phospho-D-ribosyl)-5-amino-4-imidazolecarboxylate <=> 1-(5'-Phosphoribosyl)-5-amino-4-(N-succinocarboxamide)-imidazole. ATP + 1-(5-Phospho-D-ribosyl)-5-amino-4-imidazolecarboxylate + L-Aspartate <=> ADP + Orthophosphate + 1-(5'-Phosphoribosyl)-5-amino-4-(N-succinocarboxamide)-imidazole (R04591, EC 6.3.2.6). Catalysed by phosphoribosylaminoimidazole-succinocarboxamide synthase: LA14_1551.
(9) 1-(5'-Phosphoribosyl)-5-amino-4-(N-succinocarboxamide)-imidazole <=> 1-(5'-Phosphoribosyl)-5-amino-4-imidazolecarboxamide. 1-(5'-Phosphoribosyl)-5-amino-4-(N-succinocarboxamide)-imidazole <=> Fumarate + 1-(5'-Phosphoribosyl)-5-amino-4-imidazolecarboxamide (R04559, EC 4.3.2.2). Catalysed by adenylosuccinate lyase: LA14_1882.
(10) 1-(5'-Phosphoribosyl)-5-amino-4-imidazolecarboxamide => 1-(5'-Phosphoribosyl)-5-formamido-4-imidazolecarboxamide. 10-Formyltetrahydrofolate + 1-(5'-Phosphoribosyl)-5-amino-4-imidazolecarboxamide <=> Tetrahydrofolate + 1-(5'-Phosphoribosyl)-5-formamido-4-imidazolecarboxamide (R04560, EC 2.1.2.3). Catalysed by phosphoribosylaminoimidazolecarboxamide formyltransferase / IMP cyclohydrolase: LA14_1544.
(11) 1-(5'-Phosphoribosyl)-5-formamido-4-imidazolecarboxamide <=> IMP. IMP + H2O <=> 1-(5'-Phosphoribosyl)-5-formamido-4-imidazolecarboxamide (R01127, EC 3.5.4.10). Catalysed by phosphoribosylaminoimidazolecarboxamide formyltransferase / IMP cyclohydrolase: LA14_1544.

Guanine ribonucleotide biosynthesis, IMP => GDP,GTP (module M00050, partly present)
(1) IMP => Xanthosine 5'-phosphate. IMP + NAD+ + H2O <=> Xanthosine 5'-phosphate + NADH + H+ (R01130, EC 1.1.1.205). Catalysed by IMP dehydrogenase: LA14_0194.
(2) Xanthosine 5'-phosphate => GMP. ATP + Xanthosine 5'-phosphate + Ammonia <=> AMP + Diphosphate + GMP (R01230, EC 6.3.5.2). Catalysed by GMP synthase (glutamine-hydrolysing): LA14_0239. Alternatively: ATP + Xanthosine 5'-phosphate + L-Glutamine + H2O <=> AMP + Diphosphate + GMP + L-Glutamate (R01231, EC 6.3.5.2). Catalysed by GMP synthase (glutamine-hydrolysing): LA14_0239.
(3) GMP <=> GDP. ATP + GMP <=> ADP + GDP (R00332, EC 2.7.4.8). Catalysed by guanylate kinase: LA14_1324, LA14_1747.
(4) GDP <=> GTP. Reaction R00330. No gene is listed for this step.

Adenine ribonucleotide biosynthesis, IMP => ADP,ATP (module M00049, partly present)
(1) IMP => N6-(1,2-Dicarboxyethyl)-AMP. GTP + IMP + L-Aspartate <=> GDP + Orthophosphate + N6-(1,2-Dicarboxyethyl)-AMP (R01135, EC 6.3.4.4). Catalysed by adenylosuccinate synthase: LA14_1883.
(2) N6-(1,2-Dicarboxyethyl)-AMP => AMP. N6-(1,2-Dicarboxyethyl)-AMP <=> Fumarate + AMP (R01083, EC 4.3.2.2). Catalysed by adenylosuccinate lyase: LA14_1882.
(3) AMP <=> ADP. ATP + AMP <=> 2 ADP (R00127, EC 2.7.4.3). Catalysed by adenylate kinase: LA14_0308.
(4) ADP <=> ATP. Reaction R00331. No gene is listed for this step.

Further reactions
  Adenosine => Inosine. Adenosine + H2O <=> Inosine + Ammonia (R01560, EC 3.5.4.4). Catalysed by adenosine deaminase: LA14_1529.
  D-Ribose 5-phosphate => 5-Phospho-alpha-D-ribose 1-diphosphate. ATP + D-Ribose 5-phosphate <=> AMP + 5-Phospho-alpha-D-ribose 1-diphosphate (R01049, EC 2.7.6.1). Catalysed by ribose-phosphate pyrophosphokinase: LA14_0132, LA14_0220.
  1-(5'-Phosphoribosyl)-5-amino-4-imidazolecarboxamide <=> 5-Amino-4-imidazolecarboxyamide. 1-(5'-Phosphoribosyl)-5-amino-4-imidazolecarboxamide + Diphosphate <=> 5-Amino-4-imidazolecarboxyamide + 5-Phospho-alpha-D-ribose 1-diphosphate (R04378, EC 2.4.2.7). Catalysed by adenine phosphoribosyltransferase: LA14_1247.
  Hypoxanthine => IMP. IMP + Diphosphate <=> Hypoxanthine + 5-Phospho-alpha-D-ribose 1-diphosphate (R01132, EC 2.4.2.8). Catalysed by hypoxanthine phosphoribosyltransferase: LA14_0642.
  Deoxyadenosine => dAMP. ATP + Deoxyadenosine <=> ADP + dAMP (R02089, EC 2.7.1.76). Catalysed by deoxyadenosine kinase: LA14_1939.
  dAMP <=> dADP. ATP + dAMP <=> ADP + dADP (R01547, EC 2.7.4.3). Catalysed by adenylate kinase: LA14_0308.
  Deoxyadenosine => Deoxyinosine. Deoxyadenosine + H2O <=> Deoxyinosine + Ammonia (R02556, EC 3.5.4.4). Catalysed by adenosine deaminase: LA14_1529.
  AMP <=> Adenine. AMP + Diphosphate <=> Adenine + 5-Phospho-alpha-D-ribose 1-diphosphate (R00190, EC 2.4.2.7). Catalysed by adenine phosphoribosyltransferase: LA14_1247.
  Xanthine => Xanthosine 5'-phosphate. Xanthosine 5'-phosphate + Diphosphate <=> Xanthine + 5-Phospho-alpha-D-ribose 1-diphosphate (R02142, EC 2.4.2.22, 2.4.2.8). Catalysed by hypoxanthine phosphoribosyltransferase: LA14_0642; xanthine phosphoribosyltransferase: LA14_0236.
  P1,P4-Bis(5'-adenosyl)tetraphosphate => ADP. P1,P4-Bis(5'-adenosyl)tetraphosphate + H2O <=> 2 ADP (R00125, EC 3.6.1.41). Catalysed by bis(5'-nucleosyl)-tetraphosphatase (symmetrical): LA14_1523.
  ADP => dADP. dADP + Thioredoxin disulfide + H2O <=> Thioredoxin + ADP (R02017, EC 1.17.4.1). Catalysed by ribonucleoside-diphosphate reductase beta chain: LA14_1752.
  P1,P4-Bis(5'-adenosyl)tetraphosphate => ATP. P1,P4-Bis(5'-adenosyl)tetraphosphate + H2O <=> ATP + AMP (R00184, EC 3.6.1.17). Catalysed by bis(5'-nucleosidyl)-tetraphosphatase: LA14_0493.
  ATP => dATP. dATP + Thioredoxin disulfide + H2O <=> ATP + Thioredoxin (R02014, EC 1.17.4.2). Catalysed by ribonucleoside-triphosphate reductase (thioredoxin): LA14_0040.
  ATP => dATP. ATP + Formate <=> dATP + CO2 + H2O (R11634, EC 1.1.98.6). Catalysed by ribonucleoside-triphosphate reductase (formate): LA14_0160.
  GMP => IMP. IMP + Ammonia + NADP+ <=> GMP + NADPH + H+ (R01134, EC 1.7.1.7). Catalysed by GMP reductase: LA14_1884.
  Guanine => GMP. GMP + Diphosphate <=> Guanine + 5-Phospho-alpha-D-ribose 1-diphosphate (R01229, EC 2.4.2.22, 2.4.2.8). Catalysed by hypoxanthine phosphoribosyltransferase: LA14_0642; xanthine phosphoribosyltransferase: LA14_0236.
  GDP => dGDP. dGDP + Thioredoxin disulfide + H2O <=> GDP + Thioredoxin (R02019, EC 1.17.4.1). Catalysed by ribonucleoside-diphosphate reductase beta chain: LA14_1752.
  dGTP => dGMP. dGTP + H2O <=> dGMP + Diphosphate (R01855, EC 3.6.1.-). Catalysed by XTP/dITP diphosphohydrolase: LA14_0421.
  Deoxyguanosine <=> dGMP. ATP + Deoxyguanosine <=> ADP + dGMP (R01967, EC 2.7.1.113). Catalysed by deoxyguanosine kinase: LA14_1940.
  dGMP <=> dGDP. ATP + dGMP <=> ADP + dGDP (R02090, EC 2.7.4.8). Catalysed by guanylate kinase: LA14_1324, LA14_1747.
  N6-Succino-2-amino-2'-deoxyadenylate => dZMP. N6-Succino-2-amino-2'-deoxyadenylate <=> dZMP + Fumarate (R12851, EC 4.3.2.2). Catalysed by adenylosuccinate lyase: LA14_1882.
  dZMP => dZDP. dZMP + ATP <=> dZDP + ADP (R12852, EC 2.7.4.8). Catalysed by guanylate kinase: LA14_1324, LA14_1747.
  GTP => Guanosine 3'-diphosphate 5'-triphosphate. ATP + GTP <=> AMP + Guanosine 3'-diphosphate 5'-triphosphate (R00429, EC 2.7.6.5). Catalysed by GTP diphosphokinase / guanosine-3',5'-bis(diphosphate) 3'-diphosphatase: LA14_0951; GTP pyrophosphokinase: LA14_0676, LA14_1431.
  Guanosine 3',5'-bis(diphosphate) <=> GDP. Guanosine 3',5'-bis(diphosphate) + H2O <=> GDP + Diphosphate (R00336, EC 3.1.7.2). Catalysed by GTP diphosphokinase / guanosine-3',5'-bis(diphosphate) 3'-diphosphatase: LA14_0951.
  GTP => P1,P4-Bis(5'-guanosyl) tetraphosphate. P1,P4-Bis(5'-guanosyl) tetraphosphate + H2O <=> GTP + GMP (R01232, EC 3.6.1.17). Catalysed by bis(5'-nucleosidyl)-tetraphosphatase: LA14_0493.
  GTP => dGTP. dGTP + Thioredoxin disulfide + H2O <=> GTP + Thioredoxin (R02020, EC 1.17.4.2). Catalysed by ribonucleoside-triphosphate reductase (thioredoxin): LA14_0040.
  GTP => dGTP. GTP + Formate <=> dGTP + CO2 + H2O (R11633, EC 1.1.98.6). Catalysed by ribonucleoside-triphosphate reductase (formate): LA14_0160.
  ITP => IMP. ITP + H2O <=> IMP + Diphosphate (R00720, EC 3.6.1.66). Catalysed by XTP/dITP diphosphohydrolase: LA14_0421.
  ADP-ribose => D-Ribose 5-phosphate. ADP-ribose + H2O <=> AMP + D-Ribose 5-phosphate (R01054, EC 3.6.1.13, 3.6.1.-). Catalysed by ADP-ribose diphosphatase: LA14_0843.
  alpha-D-Ribose 1-phosphate <=> D-Ribose 5-phosphate (R01057, EC 5.4.2.2). Catalysed by phosphoglucomutase: LA14_0713.
  P1,P4-Bis(5'-xanthosyl) tetraphosphate => XTP. P1,P4-Bis(5'-xanthosyl) tetraphosphate + H2O <=> XTP + Xanthosine 5'-phosphate (R02805, EC 3.6.1.17). Catalysed by bis(5'-nucleosidyl)-tetraphosphatase: LA14_0493.
  XTP => Xanthosine 5'-phosphate. XTP + H2O <=> Xanthosine 5'-phosphate + Diphosphate (R02720, EC 3.6.1.66). Catalysed by XTP/dITP diphosphohydrolase: LA14_0421.
  dITP => 2'-Deoxyinosine 5'-phosphate. dITP + H2O <=> 2'-Deoxyinosine 5'-phosphate + Diphosphate (R03531, EC 3.6.1.66). Catalysed by XTP/dITP diphosphohydrolase: LA14_0421.
  2',3'-Cyclic AMP => 3'-AMP. 2',3'-Cyclic AMP + H2O <=> 3'-AMP (R03537, EC 3.1.4.16). Catalysed by 2',3'-cyclic-nucleotide 2'-phosphodiesterase / 3'-nucleotidase: LA14_0970.
  3'-AMP => Adenosine. 3'-AMP + H2O <=> Adenosine + Orthophosphate (R01562, EC 3.1.3.6). Catalysed by 2',3'-cyclic-nucleotide 2'-phosphodiesterase / 3'-nucleotidase: LA14_0970.
  2',3'-Cyclic GMP => Guanosine 3'-phosphate. 2',3'-Cyclic GMP + H2O <=> Guanosine 3'-phosphate (R05135, EC 3.1.4.16). Catalysed by 2',3'-cyclic-nucleotide 2'-phosphodiesterase / 3'-nucleotidase: LA14_0970.
  Guanosine 3'-phosphate => Guanosine. Guanosine 3'-phosphate + H2O <=> Guanosine + Orthophosphate (R02148, EC 3.1.3.6). Catalysed by 2',3'-cyclic-nucleotide 2'-phosphodiesterase / 3'-nucleotidase: LA14_0970.

Modules complete in this genome
  De novo purine biosynthesis, PRPP + glutamine => IMP (M00048)
  PRPP biosynthesis, ribose-5P => PRPP (M00005)
